Organism: Bifidobacterium thermophilum RBL67. Proteins placed by automatic annotation (unreviewed entries).

Sub-pathway: L-glutamate 5-semialdehyde from L-glutamate
Step 1 of 2: glutamate 5-kinase (EC 2.7.2.11). Genes: proB (D805_1530, M4RTG6)
  L-glutamate + ATP = L-glutamyl 5-phosphate + ADP [RHEA:14877]
Step 2 of 2: glutamate-5-semialdehyde dehydrogenase (EC 1.2.1.41). Genes: proA (D805_1739, M4REP4)
  L-glutamate 5-semialdehyde + phosphate + NADP(+) = L-glutamyl 5-phosphate + NADPH + H(+) [RHEA:19541]

Sub-pathway: L-proline from L-glutamate 5-semialdehyde
Step 1 of 1: pyrroline-5-carboxylate reductase (EC 1.5.1.2). Genes: proC (D805_0798, M4RC80)
  L-proline + NAD(+) = (S)-1-pyrroline-5-carboxylate + NADH + 2 H(+) [RHEA:14105]
  L-proline + NADP(+) = (S)-1-pyrroline-5-carboxylate + NADPH + 2 H(+) [RHEA:14109]

Pathway: L-proline biosynthesis (amino-acid biosynthesis) in Bifidobacterium thermophilum RBL67.
